Phosphatidylethanolamine biosynthesis in Desulforamulus reducens MI-1

Class: Phospholipid metabolism. Proteins placed by automatic annotation (unreviewed entries).

Other members. Genes: Dred_0445 (A4J1N8)
